Cell wall organisation > cutin and suberin > cutin polyester biosynthesis > lysophospholipase (BDG)
Schrenkiella parvula, MapMan bin assignment (PLAZA 5.0)

Identifier: 21.9.5.1
Parent bin: Cell wall organisation > cutin and suberin > cutin polyester biosynthesis

Genes assigned to this bin (6):
Sp6g06790, Sp6g26500, Sp2g00040, Sp7g00210, Sp7g22100, Sp6g26470
